MapMan bin: Multi-process regulation > TOR (Target Of Rapamycin) signalling > TORC complex > regulatory component RAPTOR
Species: Ceratophyllum demersum
Database: MapMan bin assignment (PLAZA 5.0)
Identifier: 27.10.1.2
Parent bin: Multi-process regulation > TOR (Target Of Rapamycin) signalling > TORC complex

Genes assigned to this bin (2):
- CDE04G1751
- CDE12G0125
